Organism: Lolium perenne
Source: MapMan bin assignment (PLAZA 5.0)

Genes assigned to this bin (1):
- V3.Lp_chr1_0G16750

MapMan bin: Cell cycle organisation > mitosis and meiosis > meiotic recombination > meiotic crossover > class I interference-sensitive crossover pathway > MSH4-MSH5 Holliday junction stabilizing heterodimer > component MSH5
Identifier: 13.3.5.5.1.2.2
Parent bin: Cell cycle organisation > mitosis and meiosis > meiotic recombination > meiotic crossover > class I interference-sensitive crossover pathway > MSH4-MSH5 Holliday junction stabilizing heterodimer
